EMBL GEMs Pararhizobium polonicum F5 1: Threonine and Lysine Metabolism
Organism: Pararhizobium polonicum F5 1
13 reactions and 23 genes.
The model file names no subsystems; reactions are grouped by the subsystem or pathway that their identifiers have in BiGG, VMH, KEGG or MetaCyc, so a group may be only a fragment of its pathway.

1. Aspartate kinase (ASPK), EC 2.7.2.4
   L-Aspartate + ATP <=> 4-Phospho-L-aspartate + ADP  (cytosol)
   Genes: WP_068959251.1

2. Aspartate-semialdehyde dehydrogenase (ASAD), EC 1.2.1.11
   L-Aspartate 4-semialdehyde + Nicotinamide adenine dinucleotide phosphate + Phosphate <=> 4-Phospho-L-aspartate + H+ + Nicotinamide adenine dinucleotide phosphate - reduced  (cytosol)
   Genes: WP_068956021.1

3. L-allo-threonine dehydrogenase (ATHRDHr), EC 1.1.1.381
   L-Allo-threonine + Nicotinamide adenine dinucleotide phosphate <=> L-2-Amino-3-oxobutanoate + H+ + Nicotinamide adenine dinucleotide phosphate - reduced  (cytosol)
   Genes: WP_068953779.1 or WP_068954628.1

4. Homoserine dehydrogenase (NADPH) (HSDy), EC 1.1.1.3
   L-Homoserine + Nicotinamide adenine dinucleotide phosphate <=> L-Aspartate 4-semialdehyde + H+ + Nicotinamide adenine dinucleotide phosphate - reduced  (cytosol)
   Genes: WP_068952428.1 or WP_068955556.1

5. Dihydrodipicolinate synthase (DHDPS)
   L-Aspartate 4-semialdehyde + Pyruvate => 2,3-Dihydrodipicolinate + H+ + 2 H2O  (cytosol)
   Genes: WP_068951346.1 or WP_068952758.1 or WP_068952983.1 or WP_068954142.1 or WP_068956377.1 or WP_068956519.1 or WP_068958874.1

6. Dihydrodipicolinate reductase (NADPH) (DHDPRy), EC 1.3.1.26
   2,3-Dihydrodipicolinate + H+ + Nicotinamide adenine dinucleotide phosphate - reduced => Nicotinamide adenine dinucleotide phosphate + 2,3,4,5-Tetrahydrodipicolinate  (cytosol)
   Genes: WP_068952297.1

7. Tetrahydrodipicolinate succinylase (THDPS), EC 2.3.1.117
   H2O + Succinyl-CoA + 2,3,4,5-Tetrahydrodipicolinate => Coenzyme A + N-Succinyl-2-L-amino-6-oxoheptanedioate  (cytosol)
   Genes: WP_068951715.1

8. Succinyldiaminopimelate transaminase (SDPTA), EC 2.6.1.17
   2-Oxoglutarate + N-Succinyl-LL-2,6-diaminoheptanedioate <=> L-Glutamate + N-Succinyl-2-L-amino-6-oxoheptanedioate  (cytosol)
   Genes: WP_068952527.1 or WP_068959061.1 or WP_083198272.1

9. Homoserine kinase (HSK), EC 2.7.1.39
   ATP + L-Homoserine => ADP + H+ + O-Phospho-L-homoserine  (cytosol)
   Genes: WP_068957555.1

10. Threonine synthase (THRS), EC 4.2.3.1
   H2O + O-Phospho-L-homoserine => Phosphate + L-Threonine  (cytosol)
   Genes: WP_068957580.1

11. Succinyl-diaminopimelate desuccinylase (SDPDS), EC 3.5.1.18
   H2O + N-Succinyl-LL-2,6-diaminoheptanedioate => LL-2,6-Diaminoheptanedioate + Succinate  (cytosol)
   Genes: WP_068951734.1

12. Diaminopimelate epimerase (DAPE), EC 5.1.1.7
   LL-2,6-Diaminoheptanedioate <=> Meso-2,6-Diaminoheptanedioate  (cytosol)
   Genes: WP_068955250.1

13. Diaminopimelate decarboxylase (DAPDC), EC 4.1.1.20
   Meso-2,6-Diaminoheptanedioate + H+ => CO2 + L-Lysine  (cytosol)
   Genes: WP_068954513.1

Genes: WP_068956021.1, WP_068959251.1, WP_068953779.1, WP_068954628.1, WP_068954513.1, WP_068955250.1, WP_068952297.1, WP_068951346.1, WP_068952758.1, WP_068952983.1, WP_068954142.1, WP_068956377.1, WP_068956519.1, WP_068958874.1, WP_068952428.1, WP_068955556.1, WP_068957555.1, WP_068951734.1, WP_068952527.1, WP_068959061.1, WP_083198272.1, WP_068951715.1, WP_068957580.1